Dimethylallyl diphosphate biosynthesis in Gordonia alkanivorans CGMCC 6845

Class: Isoprenoid biosynthesis. Proteins placed by automatic annotation (unreviewed entries).

Sub-pathway: dimethylallyl diphosphate from (2E)-4-hydroxy-3-methylbutenyl diphosphate
Step 1 of 1: 4-hydroxy-3-methylbut-2-enyl diphosphate reductase (EC 1.17.7.4). Genes: ispH (V525_00965, W9DM09)
  isopentenyl diphosphate + 2 oxidized [2Fe-2S]-[ferredoxin] + H2O = (2E)-4-hydroxy-3-methylbut-2-enyl diphosphate + 2 reduced [2Fe-2S]-[ferredoxin] + 2 H(+) [RHEA:24488]
  dimethylallyl diphosphate + 2 oxidized [2Fe-2S]-[ferredoxin] + H2O = (2E)-4-hydroxy-3-methylbut-2-enyl diphosphate + 2 reduced [2Fe-2S]-[ferredoxin] + 2 H(+) [RHEA:24825]

Sub-pathway: dimethylallyl diphosphate from isopentenyl diphosphate
Step 1 of 1: isopentenyl-diphosphate Delta-isomerase (EC 5.3.3.2). Genes: idi (V525_02955, W9DFT0)
  isopentenyl diphosphate = dimethylallyl diphosphate [RHEA:23284]
